PlantSEED subsystem: Phosphatidylethanolamine biosynthesis

Organism: Arabidopsis lyrata. PlantSEED functional roles with their genes and reactions; genes were assigned by protein similarity to curated Arabidopsis enzymes.

Ethanolamine kinase (EC 2.7.1.82)
  genes: 901488
  ATP + Aminoethanol <=> ADP + H+ + Phosphoethanolamine
Ethanolamine-phosphate cytidylyltransferase (EC 2.7.7.14)
  genes: 903103
  CTP + H+ + Phosphoethanolamine <=> PPi + CDPethanolamine
Ethanolaminephosphotransferase (EC 2.7.8.1)
  genes: 484318, 333426, 471515
  CDPethanolamine + 1,2-Diacyl-sn-glycerol <=> CMP + H+ + L-1-PHOSPHATIDYL-ETHANOLAMINE
Phosphatidylserine decarboxylase (EC 4.1.1.65)
  genes: 859042, 492220, 359372, 495816, 885911
  H+ + L-1-PHOSPHATIDYL-SERINE <=> CO2 + L-1-PHOSPHATIDYL-ETHANOLAMINE

Class: Lipids

MetaCyc pathways covered: phosphatidylethanolamine biosynthesis I; phosphatidylethanolamine biosynthesis II